Subunit: SIGIRR
Organism: Homo sapiens

Predicted complexes listed under this subunit:
- ABCC5, SIGIRR, RASGEF1A, SLC23A2 [hu.MAP3]
- ABCC5, SIGIRR, RASGEF1A, SLC30A2, SLC23A2 [hu.MAP3]